Protein lipoylation via endogenous pathway in Francisella opportunistica

Class: Protein modification. Proteins placed by automatic annotation (unreviewed entries).

Sub-pathway: protein N(6)-(lipoyl)lysine from octanoyl-[acyl-carrier-protein]
Step 1 of 2: lipoyl(octanoyl) transferase (EC 2.3.1.181). Genes: lipB (CGC43_03975, A0A345JR52)
  octanoyl-[ACP] + L-lysyl-[protein] = N(6)-octanoyl-L-lysyl-[protein] + holo-[ACP] + H(+) [RHEA:17665]
Step 2 of 2: lipoyl synthase (EC 2.8.1.8). Genes: lipA (CGC43_05280, A0A345JTR6)
  [[Fe-S] cluster scaffold protein carrying a second [4Fe-4S](2+) cluster] + N(6)-octanoyl-L-lysyl-[protein] + 2 oxidized [2Fe-2S]-[ferredoxin] + 2 S-adenosyl-L-methionine + 4 H(+) = [[Fe-S] cluster scaffold protein] + N(6)-[(R)-dihydrolipoyl]-L-lysyl-[protein] + 4 Fe(3+) + 2 hydrogen sulfide + 2 5'-deoxyadenosine + 2 L-methionine + 2 reduced [2Fe-2S]-[ferredoxin] [RHEA:16585]
